Pathway: Ribosome - Kribbella flavida
KEGG pathway kfl03010
Organism: Kribbella flavida (Prokaryotes > Bacteria > Actinomycetota > Kribbella)
Derived from the reference map by orthology, which does not show that the pathway is active here.
Class: Genetic Information Processing > Translation

[Genes]
Kfla_R0040: 16S ribosomal RNA [K01977]
Kfla_R0047: 16S ribosomal RNA [K01977]
Kfla_R0039: 23S ribosomal RNA [K01980]
Kfla_R0046: 23S ribosomal RNA [K01980]
Kfla_R0038: 5S ribosomal RNA [K01985]
Kfla_R0045: 5S ribosomal RNA [K01985]
Kfla_3105: RNA binding S1 domain protein [K02945]
Kfla_4745: ribosomal protein S2 [K02967]
Kfla_6125: ribosomal protein S3 [K02982]
Kfla_6101: ribosomal protein S4 [K02986]
Kfla_6114: ribosomal protein S5 [K02988]
Kfla_7001: ribosomal protein S6 [K02990]
Kfla_6135: ribosomal protein S7 [K02992]
Kfla_6117: ribosomal protein S8 [K02994]
Kfla_6086: ribosomal protein S9 [K02996]
Kfla_6132: ribosomal protein S10 [K02946]
Kfla_6102: ribosomal protein S11 [K02948]
Kfla_6136: ribosomal protein S12 [K02950]
Kfla_6103: ribosomal protein S13 [K02952]
Kfla_6118: ribosomal protein S14 [K02954]
Kfla_6782: ribosomal protein S14 [K02954]
Kfla_2952: ribosomal protein S15 [K02956]
Kfla_4762: ribosomal protein S16 [K02959]
Kfla_6122: ribosomal protein S17 [K02961]
Kfla_6999: ribosomal protein S18 [K02963]
Kfla_6127: ribosomal protein S19 [K02965]
Kfla_2381: ribosomal protein S20 [K02968]
Kfla_6168: ribosomal protein L1 [K02863]
Kfla_6128: ribosomal protein L2 [K02886]
Kfla_6131: ribosomal protein L3 [K02906]
Kfla_6130: ribosomal protein L4/L1e [K02926]
Kfla_6119: ribosomal protein L5 [K02931]
Kfla_6116: ribosomal protein L6 [K02933]
Kfla_6998: ribosomal protein L9 [K02939]
Kfla_6158: ribosomal protein L10 [K02864]
Kfla_6169: ribosomal protein L11 [K02867]
Kfla_6157: ribosomal protein L7/L12 [K02935]
Kfla_6087: ribosomal protein L13 [K02871]
Kfla_6121: ribosomal protein L14 [K02874]
Kfla_6112: ribosomal protein L15 [K02876]
Kfla_6124: ribosomal protein L16 [K02878]
Kfla_6099: ribosomal protein L17 [K02879]
Kfla_6115: ribosomal protein L18 [K02881]
Kfla_4758: ribosomal protein L19 [K02884]
Kfla_5453: ribosomal protein L20 [K02887]
Kfla_2322: ribosomal protein L21 [K02888]
Kfla_6126: ribosomal protein L22 [K02890]
Kfla_6129: Ribosomal protein L25/L23 [K02892]
Kfla_6120: ribosomal protein L24 [K02895]
Kfla_5703: ribosomal 5S rRNA E-loop binding protein Ctc/L25/TL5 [K02897]
Kfla_2323: ribosomal protein L27 [K02899]
Kfla_4813: ribosomal protein L28 [K02902]
Kfla_6123: ribosomal protein L29 [K02904]
Kfla_6113: ribosomal protein L30 [K02907]
Kfla_5062: ribosomal protein L31 [K02909]
Kfla_6785: ribosomal protein L31 [K02909]
Kfla_4804: ribosomal protein L32 [K02911]
Kfla_6186: ribosomal protein L33 [K02913]
Kfla_6783: ribosomal protein L33 [K02913]
Kfla_7086: ribosomal protein L34 [K02914]
Kfla_5454: ribosomal protein L35 [K02916]
Kfla_6104: ribosomal protein L36 [K02919]
